A KEGG organism pathway
Organism: Kosakonia pseudosacchari (Prokaryotes > Bacteria > Enterobacteria > Kosakonia)
Genes are placed on KEGG's reference pathway by orthology. The organism may not use every step.

Genes
ppiA (IP581_21405): peptidylprolyl isomerase A [K03767; EC 5.2.1.8]

This pathway is Viral life cycle - HIV-1 - Kosakonia pseudosacchari.
KEGG pathway kpse03250
Class: Genetic Information Processing > Information processing in viruses
